# RNA processing > organelle machineries > RNA editing > mitochondrial RNA editing > MEF14 RNA editing factor

Organism: Arabidopsis thaliana
Source: MapMan bin assignment (Mercator4 X4, Ensembl Plants 39)

Genes assigned to this bin (2):
- AT1G12850 (Phosphoglycerate mutase family protein)
- MEF14 (Phosphoglycerate mutase family protein)

Identifier: 16.10.3.3.11
Parent bin: RNA processing > organelle machineries > RNA editing > mitochondrial RNA editing
